One subsystem of AGORA2 Prevotella intermedia 17, a genome-scale metabolic model of Prevotella intermedia 17, version 2.01: 6 reactions and 6 genes.
Reactions are grouped by the subsystem they have in other AGORA2 strains.

1. arabinose-5-phosphate isomerase, EC 5.3.1.13
   D-ribulose 5-phosphate(2-) <-> D-Arabinose 5-phosphate  (cytoplasm)
   Genes: g.26179.CDS.2315
   MetaNetX MNXR300

2. L-arabinose isomerase, EC 5.3.1.4
   L-arabinose <-> L-Ribulose  (cytoplasm)
   Genes: g.26179.CDS.1499
   MetaNetX MNXR5440

3. D ribose aldose ketose isomerase
   D-ribose <-> D-ribulose  (cytoplasm)
   Genes: g.26179.CDS.2362
   MetaNetX MNXR71594

4. L-ribulose-5-phosphate 3-epimerase
   L-Ribulose 5-phosphate <-> L-Xylulose 5-phosphate  (cytoplasm)
   Genes: 246198.1.2146_38.peg
   MetaNetX MNXR5347

5. UDPglucoseNAD+ oxidoreductase, EC 1.1.1.22
   H2O + 2 NAD+ + UDPglucose <-> 3 H+ + 2 NADH + UDP-D-glucuronate  (cytoplasm)
   Genes: g.26179.CDS.1435
   MetaNetX MNXR70030

6. xylose isomerase, EC 5.3.1.5
   aldehydo-D-xylose <-> D-xylulose  (cytoplasm)
   Genes: g.26179.CDS.1677
   MetaNetX MNXR93714

Genes: g.26179.CDS.2315, g.26179.CDS.1499, g.26179.CDS.2362, 246198.1.2146_38.peg, g.26179.CDS.1435, g.26179.CDS.1677

Subsystem: Pentose and glucuronate interconversions